A KEGG organism pathway
Organism: Crateriforma conspicua (Prokaryotes > Bacteria > Planctomycetota > Crateriforma)
Derived from the reference map by orthology, which does not show that the pathway is active here.

## Interactions and regulation (reference wiring, genes placed by orthology)
  Key: -> activation, -| inhibition, => induced expression, =| repressed expression, --- binding, -+- dissociation, ..> indirect effect, -/- lost interaction, ... state change.
  cheA -> cheY_1/Mal65_04370 [cheY]; cheB/luxQ_1/luxQ_2 (phosphorylation)
  cheB/luxQ_1/luxQ_2 -> pctB/mcp4 (demethylation, inhibition)
  pctB/mcp4 -> the complex of cheW + cheA
  cheY_1/Mal65_04370 [cheY] ..> the complex of fliN_1/fliN_2 + fliM + fliG_1/fliG_2
  the complex of fliN_1/fliN_2 + fliM + fliG_1/fliG_2 ..> the complex of pomA + motB
  cheR2/luxQ_1/luxQ_2 -> pctB/mcp4 (methylation, inhibition)
  Mal65_04360 [cheX] -| cheY_1/Mal65_04370 [cheY] (dephosphorylation)
  fliN_1/fliN_2 -| cheY_1/Mal65_04370 [cheY] (dephosphorylation)
  D-Ribose -> rbsB_1/rbsB_2

## Genes
  pctB (Mal65_04400): Methyl-accepting chemotaxis protein PctB [K03406]
  mcp4 (Mal65_46330): Methyl-accepting chemotaxis protein 4 [K03406]
  rbsB_1 (Mal65_12210): D-ribose-binding periplasmic protein precursor [K10439]
  rbsB_2 (Mal65_20960): D-ribose-binding periplasmic protein precursor [K10439]
  cheA (Mal65_04380): Chemotaxis protein CheA [K03407; EC 2.7.13.3]
  cheW (Mal65_04390): Chemotaxis protein CheW [K03408]
  Mal65_04370: hypothetical protein [K03413]
  cheY_1 (Mal65_15630): Chemotaxis protein CheY [K03413]
  Mal65_04360: hypothetical protein [K03409]
  cheB (Mal65_04410): Chemotaxis response regulator protein-glutamate methylesterase [K03412; EC 3.1.1.61, 3.5.1.44]
  luxQ_1 (Mal65_26870): Autoinducer 2 sensor kinase/phosphatase LuxQ [K13924; EC 2.1.1.80, 3.1.1.61]
  luxQ_2 (Mal65_27270): Autoinducer 2 sensor kinase/phosphatase LuxQ [K13924; EC 2.1.1.80, 3.1.1.61]
  cheR2 (Mal65_04420): Chemotaxis protein methyltransferase Cher2 [K00575; EC 2.1.1.80]
  fliG_1 (Mal65_36530): Flagellar motor switch protein FliG [K02410]
  fliG_2 (Mal65_50530): Flagellar motor switch protein FliG [K02410]
  fliM (Mal65_10250): Flagellar motor switch protein FliM [K02416]
  fliN_1 (Mal65_04130): Flagellar motor switch protein FliN [K02417]
  fliN_2 (Mal65_45860): Flagellar motor switch protein FliN [K02417]
  pomA (Mal65_45830): Chemotaxis protein PomA [K02556]
  motB (Mal65_45840): Motility protein B [K02557]

Name of this pathway: Bacterial chemotaxis - Crateriforma conspicua
KEGG pathway ccop02030
Class: Cellular Processes > Cell motility
